L-arginine biosynthesis in Pseudohoeflea suaedae

Class: Amino-acid biosynthesis. Proteins placed by automatic annotation (unreviewed entries).

Sub-pathway: N(2)-acetyl-L-ornithine from L-glutamate
Step 1 of 4: amino-acid N-acetyltransferase (EC 2.3.1.1); glutamate N-acetyltransferase (EC 2.3.1.35). Genes: argJ (E2A64_14050, A0A4R5PI98)
  L-glutamate + acetyl-CoA = N-acetyl-L-glutamate + CoA + H(+) [RHEA:24292]
  N(2)-acetyl-L-ornithine + L-glutamate = N-acetyl-L-glutamate + L-ornithine [RHEA:15349]
Step 2 of 4: acetylglutamate kinase (EC 2.7.2.8). Genes: argB (E2A64_02920, A0A4R5PMA9)
  N-acetyl-L-glutamate + ATP = N-acetyl-L-glutamyl 5-phosphate + ADP [RHEA:14629]
Step 3 of 4: N-acetyl-gamma-glutamyl-phosphate reductase (EC 1.2.1.38). Genes: argC (E2A64_07900, A0A4R5PPY6)
  N-acetyl-L-glutamate 5-semialdehyde + phosphate + NADP(+) = N-acetyl-L-glutamyl 5-phosphate + NADPH + H(+) [RHEA:21588]
Step 4 of 4: acetylornithine transaminase (EC 2.6.1.11). Genes: argD (E2A64_03375, A0A4V3A7B6)
  N(2)-acetyl-L-ornithine + 2-oxoglutarate = N-acetyl-L-glutamate 5-semialdehyde + L-glutamate [RHEA:18049]

Sub-pathway: carbamoyl phosphate from bicarbonate
Step 1 of 1: carbamoyl-phosphate synthase (glutamine-hydrolyzing) (EC 6.3.5.5). Genes: carA (E2A64_16760, A0A4R5PHE1)
  hydrogencarbonate + L-glutamine + 2 ATP + H2O = carbamoyl phosphate + L-glutamate + 2 ADP + phosphate + 2 H(+) [RHEA:18633]
  L-glutamine + H2O = L-glutamate + NH4(+) [RHEA:15889]
Step 1 of 1: carbamoyl-phosphate synthase (glutamine-hydrolyzing) (EC 6.3.5.5); carbamoyl-phosphate synthase (ammonia) (EC 6.3.4.16). Genes: carB (E2A64_16810, A0A4R5PHF3)
  hydrogencarbonate + L-glutamine + 2 ATP + H2O = carbamoyl phosphate + L-glutamate + 2 ADP + phosphate + 2 H(+) [RHEA:18633]
  hydrogencarbonate + NH4(+) + 2 ATP = carbamoyl phosphate + 2 ADP + phosphate + 2 H(+) [RHEA:18029]

Sub-pathway: L-arginine from L-ornithine and carbamoyl phosphate
Step 2 of 3: argininosuccinate synthase (EC 6.3.4.5). Genes: argG (E2A64_00680, A0A4V3A785)
  L-citrulline + L-aspartate + ATP = 2-(N(omega)-L-arginino)succinate + AMP + diphosphate + H(+) [RHEA:10932]
Step 3 of 3: argininosuccinate lyase (EC 4.3.2.1). Genes: argH (E2A64_13900, A0A4R5PHY6)
  2-(N(omega)-L-arginino)succinate = fumarate + L-arginine [RHEA:24020]
